UDP-alpha-D-glucuronate biosynthesis in Halovenus aranensis

Class: Nucleotide-sugar biosynthesis. Proteins placed by automatic annotation (unreviewed entries).

Sub-pathway: UDP-alpha-D-glucuronate from UDP-alpha-D-glucose
Step 1 of 1: UDP-glucose 6-dehydrogenase (EC 1.1.1.22). Genes: SAMN05216226_107178 (A0A1G8VUS1)
  UDP-alpha-D-glucose + 2 NAD(+) + H2O = UDP-alpha-D-glucuronate + 2 NADH + 3 H(+) [RHEA:23596]
